Inositol phosphate metabolism in Oncorhynchus tshawytscha
Subsystem of 74940 (GEMsforTrophicLevels), a genome-scale metabolic model of Oncorhynchus tshawytscha. It holds 95 reactions and 241 genes.

- 5-pp-inspP5 + H2O -> H+ + myo-inositol-hexakisphosphate + Pi in the nucleus. HMR_7654 (EC 2.7.4.21), encoded by LOC112247920 or LOC112254635 or LOC112263871 or LOC112219483 or ENSOTSG00005019041 or LOC112217234 or LOC112241649 or ppip5k2 or LOC112254402 or ENSOTSG00005039775 or LOC112218283.
- 1D-myo-inositol-1,3,4,6-tetrakisphosphate + ATP -> 1D-myo-inositol-1,3,4,5,6-pentakisphosphate + ADP + H+ in the nucleus. HMR_8800 (EC 2.7.1.151), encoded by ENSOTSG00005012089 or ENSOTSG00005012431.
- 1D-myo-inositol-bisdiphosphate-tetrakisphosphate + 2 H2O -> 1D-myo-inositol-1,3,4,5,6-pentakisphosphate + H+ + Pi + PPi in the nucleus. HMR_8836 (EC 2.7.4.21), encoded by LOC112247920 or LOC112254635 or LOC112263871 or LOC112219483 or ENSOTSG00005019041 or LOC112217234 or LOC112241649 or ppip5k2 or LOC112254402 or ENSOTSG00005039775 or LOC112218283.
- ATP + 1-phosphatidyl-1D-myo-inositol-4-phosphate -> ADP + H+ + 1-phosphatidyl-1D-myo-inositol-3,4-bisphosphate in the endoplasmic reticulum. Phosphatidylinositol 4-Phosphate 3-Kinase, Endoplasmic Reticulum (EC 2.7.1.68), encoded by LOC112244846 or LOC112255311. PMID 9830063.
- NAD+ + 1D-chiro-Inositol <-> H+ + NADH + 1-Keto-D-chiro-inositol in the cytosol. 1D-chiro-inositol:NAD+ oxidoreductase (EC 1.1.1.369), no gene assigned.
- H2O + PI pool -> 1,2-diacylglycerol-LD-PI pool + H+ + inositol-1-phosphate in the cytosol. HMR_0663 (EC 3.1.4.11), encoded by plcg1 or ENSOTSG00005003338 or LOC112215251 or ENSOTSG00005004648 or LOC112255750 or ENSOTSG00005005687 or LOC112220510 or LOC112229833 or LOC112235269 or ENSOTSG00005012940 or LOC112214487 or LOC112223004 or ENSOTSG00005017100 or LOC112238111 or ENSOTSG00005018012 or ENSOTSG00005019276 or ENSOTSG00005019920 or LOC112235892 or ENSOTSG00005021621 or ENSOTSG00005023001 or LOC112223466 or LOC112217984 or LOC112256030 or LOC112259672 or LOC112258636 or plcd4b or ENSOTSG00005033596 or ENSOTSG00005035281 or LOC112224760 or ENSOTSG00005037010 or LOC112251519 or ENSOTSG00005037404 or LOC112227605 or plcg2 or plcd3b or plcxd2 or LOC112258602 or LOC112224870. PMID 11509606, 7356635.
- inositol-1-phosphate -> glucose-6-phosphate in the cytosol. HMR_4308 (EC 5.5.1.4), encoded by LOC112235117 or LOC112266385. PMID 12941308.
- glucose-6-phosphate -> 1D-myo-inositol-3-phosphate in the cytosol. HMR_6572 (EC 5.5.1.4), encoded by LOC112235117 or LOC112266385.
- 1D-myo-inositol-3-phosphate + H2O -> inositol + Pi in the cytosol. HMR_6571 (EC 3.1.3.25), encoded by ENSOTSG00005006365 or bpnt2 or LOC112216576 or impa2.
- inositol + O2 -> glucuronate + H+ + H2O in the cytosol. HMR_6539 (EC 1.13.99.1), encoded by miox. PMID 15504367, 2226462, 6822903.
- inositol + NAD+ <-> H+ + NADH + 2,4,6/3,5-Pentahydroxycyclohexanone in the cytosol. myo-Inositol:NAD+ 2-oxidoreductase (EC 1.1.1.18), no gene assigned.
- 2,4,6/3,5-Pentahydroxycyclohexanone <-> H2O + 3D-3,5/4-Trihydroxycyclohexane-1,2-dione in the cytosol. 2,4,6/3,5-Pentahydroxycyclohexanone hydro-lyase (EC 4.2.1.44), no gene assigned.
- H2O + inositol-1-phosphate -> inositol + Pi in the cytosol. HMR_6540 (EC 3.1.3.25), encoded by ENSOTSG00005006365 or bpnt2 or LOC112216576 or impa2. PMID 1319157, 2829849, 2906139, 2999094.
- ATP + PI pool -> 1-phosphatidyl-1D-myo-inositol-3-phosphate + ADP + H+ in the cytosol. HMR_6542 (EC 2.7.1.137), encoded by ENSOTSG00005007373 or LOC112214613.
- 1-phosphatidyl-1D-myo-inositol-3-phosphate + H2O -> PI pool + Pi in the cytosol. HMR_6543 (EC 3.1.3.64), encoded by mtmr12 or LOC112237504. PMID 7556092.
- ATP + PI pool -> 1-phosphatidyl-1D-myo-inositol-4-phosphate + ADP + H+ in the cytosol. HMR_6546 (EC 2.7.1.67), encoded by LOC112229757 or pi4kb or ENSOTSG00005027156 or LOC112256645 or LOC112247663 or LOC112242189 or ENSOTSG00005045865. PMID 7556092.
- 1-phosphatidyl-1D-myo-inositol-4-phosphate + H2O -> PI pool + Pi in the cytosol. HMR_6547 (EC 3.1.3.-), encoded by ENSOTSG00005001283 or ENSOTSG00005001963 or LOC112252593 or ENSOTSG00005002242 or LOC112227457 or sgpp2 or LOC112227653 or LOC112263111 or ENSOTSG00005009830 or mtmr8 or LOC112219336 or LOC112237855 or dusp11 or plppr5a or LOC112264306 or ENSOTSG00005015844 or LOC112251655 or sacm1la or fig4a or mtmr2 or LOC112260359 or plpp6 or LOC112261702 or ENSOTSG00005028957 or LOC112250419 or ENSOTSG00005030868 or ENSOTSG00005033069 or phpt1 or LOC112237505 or ENSOTSG00005034324 or ENSOTSG00005035255 or LOC112215547 or LOC112233604 or zgc:77752 or ENSOTSG00005036169 or ENSOTSG00005036566 or mtmr6 or inpp5f or ENSOTSG00005037822 or ENSOTSG00005038193 or LOC112227886 or ENSOTSG00005040527 or ENSOTSG00005042155 or ENSOTSG00005043197 or ENSOTSG00005046088 or LOC112246236 or ENSOTSG00005046916 or LOC112252720 or LOC112228670 or pmpca. PMID 7556092.
- ATP + PI pool -> 1-phosphatidyl-1D-myo-inositol-5-phosphate + ADP + H+ in the cytosol. HMR_6579 (EC 2.7.1.68), encoded by LOC112260798 or LOC112248332 or pip5k1ba or LOC112266614 or pip5k1bb or LOC112230514 or pip5kl1 or LOC112235378 or LOC112230754 or LOC112263935 or LOC112252223 or pip5k1ca or LOC112263072 or LOC112227340. PMID 9211928, 10231032, 11493657, 10358929.
- 1-phosphatidyl-1D-myo-inositol-5-phosphate + ATP -> ADP + H+ + phosphatidylinositol-4,5-bisphosphate in the cytosol. HMR_6554 (EC 2.7.1.149), encoded by LOC112216371 or ENSOTSG00005009392 or ENSOTSG00005009393 or LOC112216340 or LOC112227476 or LOC112245672 or ENSOTSG00005035607 or ENSOTSG00005039675 or pip4k2ca or LOC112264471. PMID 9356448, 7567999, 11756679, 9295334, 7556092.
- H2O + phosphatidylinositol-4,5-bisphosphate -> 1-phosphatidyl-1D-myo-inositol-4-phosphate + Pi in the cytosol. HMR_6552 (EC 3.1.3.36), encoded by ENSOTSG00005004531 or LOC112233599 or LOC112263110 or ENSOTSG00005011544 or LOC112221081 or LOC112246112 or ENSOTSG00005033083 or ocrl or inpp5e.
- 1-phosphatidyl-1D-myo-inositol-4-phosphate + ATP -> 1-phosphatidyl-1D-myo-inositol-3,4-bisphosphate + ADP + H+ in the cytosol. HMR_6548 (EC 2.7.1.154), encoded by ((LOC112259204 or LOC112218269) and (LOC112244846 or LOC112255311)) or ENSOTSG00005008312 or LOC112230273 or LOC112264031 or ENSOTSG00005026546 or ENSOTSG00005038359.
- 1-phosphatidyl-1D-myo-inositol-3,4-bisphosphate + H2O -> 1-phosphatidyl-1D-myo-inositol-3-phosphate + Pi in the cytosol. 1-Phosphatidyl-1D-Myo-Inositol-3, 4-Bisphosphate 4-Phosphohydrolase (EC 3.1.3.66), encoded by LOC112225360 or LOC112224627 or LOC112266371 or ENSOTSG00005026003 or LOC112234711.
- 1-phosphatidyl-1D-myo-inositol-3-phosphate + ATP -> 1-phosphatidyl-myo-inositol-3,5-bisphosphate + ADP + H+ in the cytosol. HMR_6544 (EC 2.7.1.150), encoded by LOC112238212 or LOC112225608. PMID 9211928, 10231032, 11493657, 10358929.
- 1-phosphatidyl-myo-inositol-3,5-bisphosphate + H2O -> 1-phosphatidyl-1D-myo-inositol-3-phosphate + Pi in the cytosol. HMR 6545 (EC 3.1.3.-), encoded by ENSOTSG00005001283 or ENSOTSG00005001963 or LOC112252593 or ENSOTSG00005002242 or ENSOTSG00005002637 or LOC112227457 or ENSOTSG00005004604 or sgpp2 or LOC112227653 or LOC112263111 or ENSOTSG00005009830 or mtmr8 or LOC112219336 or LOC112237855 or dusp11 or plppr5a or LOC112264306 or ENSOTSG00005014196 or ENSOTSG00005015844 or LOC112251655 or sacm1la or fig4a or mtmr2 or LOC112260359 or plpp6 or LOC112261702 or ENSOTSG00005028957 or LOC112250419 or ENSOTSG00005030868 or ENSOTSG00005033069 or phpt1 or LOC112237505 or ENSOTSG00005034324 or ENSOTSG00005035255 or LOC112215547 or LOC112233604 or zgc:77752 or ENSOTSG00005036169 or ENSOTSG00005036566 or mtmr6 or inpp5f or ENSOTSG00005037822 or ENSOTSG00005038193 or LOC112227886 or ENSOTSG00005040527 or ENSOTSG00005042155 or ENSOTSG00005043197 or ENSOTSG00005046088 or LOC112246236 or ENSOTSG00005046916 or LOC112252720 or LOC112228670 or pmpca.
- 1-phosphatidyl-1D-myo-inositol-3-phosphate + ATP -> 1-phosphatidyl-1D-myo-inositol-3,4-bisphosphate + ADP + H+ in the cytosol. HMR_8813 (EC 2.7.1.68), encoded by LOC112260798 or LOC112248332 or pip5k1ba or LOC112266614 or pip5k1bb or LOC112230514 or pip5kl1 or LOC112235378 or LOC112230754 or LOC112263935 or LOC112252223 or pip5k1ca or LOC112263072 or LOC112227340.
- 1-phosphatidyl-1D-myo-inositol-3,4-bisphosphate + H2O -> 1-phosphatidyl-1D-myo-inositol-4-phosphate + Pi in the cytosol. Phosphatidylinositol-3, 4, 5-Trisphosphate 3-Phosphatase (EC 3.1.3.67), encoded by tpte.
- 1-phosphatidyl-1D-myo-inositol-4-phosphate + ATP -> ADP + H+ + phosphatidylinositol-4,5-bisphosphate in the cytosol. HMR_6551 (EC 2.7.1.68), encoded by LOC112260798 or LOC112248332 or pip5k1ba or LOC112266614 or pip5k1bb or LOC112230514 or pip5kl1 or LOC112235378 or LOC112230754 or LOC112263935 or LOC112252223 or pip5k1ca or LOC112263072 or LOC112227340.
- H2O + phosphatidylinositol-4,5-bisphosphate -> 1-phosphatidyl-1D-myo-inositol-5-phosphate + Pi in the cytosol. HMR_6553 (EC 3.1.3.78), encoded by LOC112226565 or LOC112241833 or LOC112239907 or pip4p1a.
- 1-phosphatidyl-1D-myo-inositol-5-phosphate + H2O -> PI pool + Pi in the cytosol. Phosphatidylinositol-3, 4, 5-Trisphosphate 3-Phosphatase (EC 3.1.3.67), encoded by tpte. PMID 7556092, 9367831.
- 1-phosphatidyl-1D-myo-inositol-5-phosphate + ATP -> 1-phosphatidyl-myo-inositol-3,5-bisphosphate + ADP + H+ in the cytosol. HMR_6587 (EC 2.7.1.137), encoded by ENSOTSG00005007373 or LOC112214613. PMID 9211928, 9043658, 11493657, 10358929.
- 1-phosphatidyl-1D-myo-inositol-5-phosphate + ATP -> ADP + H+ + phosphatidylinositol-3,5-bisphosphate in the cytosol. HMR_8824 (EC 2.7.1.137), encoded by ENSOTSG00005007373 or LOC112214613.
- H2O + phosphatidylinositol-3,5-bisphosphate -> 1-phosphatidyl-1D-myo-inositol-5-phosphate + Pi in the cytosol. HMR_6591 (EC 3.1.3.-), encoded by ENSOTSG00005001283 or ENSOTSG00005001963 or LOC112252593 or ENSOTSG00005002242 or LOC112227457 or sgpp2 or LOC112227653 or LOC112263111 or ENSOTSG00005009830 or mtmr8 or LOC112219336 or LOC112237855 or dusp11 or plppr5a or LOC112264306 or ENSOTSG00005015844 or LOC112251655 or sacm1la or fig4a or mtmr2 or LOC112260359 or plpp6 or LOC112261702 or ENSOTSG00005028957 or LOC112250419 or ENSOTSG00005030868 or ENSOTSG00005033069 or phpt1 or LOC112237505 or ENSOTSG00005034324 or ENSOTSG00005035255 or LOC112215547 or LOC112233604 or zgc:77752 or ENSOTSG00005036169 or ENSOTSG00005036566 or mtmr6 or inpp5f or ENSOTSG00005037822 or ENSOTSG00005038193 or LOC112227886 or ENSOTSG00005040527 or ENSOTSG00005042155 or ENSOTSG00005043197 or ENSOTSG00005046088 or LOC112246236 or ENSOTSG00005046916 or LOC112252720 or LOC112228670 or pmpca. PMID 7556092.
- ATP + phosphatidylinositol-3,5-bisphosphate -> ADP + H+ + phosphatidylinositol-3,4,5-trisphosphate in the cytosol. 1-Phosphatidylinositol-4-Phosphate 5-Kinase (EC 2.7.1.68), encoded by LOC112260798 or LOC112248332 or pip5k1ba or LOC112266614 or pip5k1bb or LOC112230514 or pip5kl1 or LOC112235378 or LOC112230754 or LOC112263935 or LOC112252223 or pip5k1ca or LOC112263072 or LOC112227340. PMID 9211928, 10231032, 11493657, 10358929.
- H2O + phosphatidylinositol-3,4,5-trisphosphate -> phosphatidylinositol-4,5-bisphosphate + Pi in the cytosol. HMR_6556 (EC 3.1.3.67), encoded by tpte.
- ATP + phosphatidylinositol-4,5-bisphosphate -> ADP + H+ + phosphatidylinositol-3,4,5-trisphosphate in the cytosol. HMR_6555 (EC 2.7.1.153), encoded by ((LOC112260202 or ENSOTSG00005022499 or pik3ca or LOC112227144) and (LOC112248937 or LOC112230790 or LOC112220315)) or LOC112266167 or LOC112250872 or LOC112226747 or LOC112214342 or LOC112230270 or LOC112230273 or LOC112222292 or LOC112264031 or LOC112250738 or ENSOTSG00005026546 or LOC112247001 or LOC112244626 or LOC112216864 or LOC112260309 or LOC112252131 or LOC112260699 or ENSOTSG00005033658 or ENSOTSG00005036248 or LOC112234601 or ENSOTSG00005038359 or ENSOTSG00005043597 or ENSOTSG00005045519.
- H2O + phosphatidylinositol-3,4,5-trisphosphate -> 1-phosphatidyl-1D-myo-inositol-3,4-bisphosphate + Pi in the cytosol. HMR_6557 (EC 3.1.3.-), encoded by ENSOTSG00005001283 or ENSOTSG00005001963 or LOC112252593 or ENSOTSG00005002242 or ENSOTSG00005002637 or LOC112227457 or ENSOTSG00005004604 or sgpp2 or LOC112227653 or LOC112263111 or ENSOTSG00005009830 or mtmr8 or LOC112219336 or LOC112237855 or dusp11 or plppr5a or LOC112264306 or ENSOTSG00005014196 or ENSOTSG00005015844 or LOC112251655 or sacm1la or fig4a or mtmr2 or LOC112260359 or plpp6 or LOC112261702 or ENSOTSG00005028957 or LOC112250419 or ENSOTSG00005030868 or ENSOTSG00005033069 or phpt1 or LOC112237505 or ENSOTSG00005034324 or ENSOTSG00005035255 or LOC112215547 or LOC112233604 or zgc:77752 or ENSOTSG00005036169 or ENSOTSG00005036566 or mtmr6 or inpp5f or ENSOTSG00005037822 or ENSOTSG00005038193 or LOC112227886 or ENSOTSG00005040527 or ENSOTSG00005042155 or ENSOTSG00005043197 or ENSOTSG00005046088 or LOC112246236 or ENSOTSG00005046916 or LOC112252720 or LOC112228670 or pmpca. PMID 7556092.
- 1-phosphatidyl-1D-myo-inositol-3,4-bisphosphate + ATP -> ADP + H+ + phosphatidylinositol-3,4,5-trisphosphate in the cytosol. HMR_6592 (EC 2.7.1.68), encoded by LOC112260798 or LOC112248332 or pip5k1ba or LOC112266614 or pip5k1bb or LOC112230514 or pip5kl1 or LOC112235378 or LOC112230754 or LOC112263935 or LOC112252223 or pip5k1ca or LOC112263072 or LOC112227340. PMID 9211928, 10231032, 11493657, 10358929.
- H2O + phosphatidylinositol-3,4,5-trisphosphate -> phosphatidylinositol-3,5-bisphosphate + Pi in the cytosol. Phosphatidylinositol-3, 4, 5-Trisphosphate 3-Phosphatase (EC 3.1.3.67), encoded by tpte. PMID 7556092.
- H2O + phosphatidylinositol-4,5-bisphosphate -> 1,2-diacylglycerol-LD-PI pool + D-myo-inositol-1,4,5-trisphosphate + H+ in the cytosol. HMR_6559 (EC 3.1.4.11), encoded by plcg1 or ENSOTSG00005003338 or LOC112215251 or ENSOTSG00005004648 or LOC112255750 or ENSOTSG00005005687 or LOC112220510 or LOC112229833 or LOC112235269 or ENSOTSG00005012940 or LOC112214487 or LOC112223004 or ENSOTSG00005017100 or LOC112238111 or ENSOTSG00005018012 or ENSOTSG00005019276 or ENSOTSG00005019920 or LOC112235892 or ENSOTSG00005021621 or ENSOTSG00005023001 or LOC112223466 or LOC112217984 or LOC112256030 or LOC112259672 or LOC112258636 or plcd4b or ENSOTSG00005033596 or ENSOTSG00005035281 or LOC112224760 or ENSOTSG00005037010 or LOC112251519 or ENSOTSG00005037404 or LOC112227605 or plcg2 or plcd3b or plcxd2 or LOC112258602 or LOC112224870.
- D-myo-inositol-1,4,5-trisphosphate + H2O -> 1D-myo-inositol-1,4-bisphosphate + Pi in the cytosol. HMR_6560 (EC 3.1.3.56), encoded by ENSOTSG00005008036 or LOC112265175 or LOC112266819 or ENSOTSG00005027714 or LOC112262860 or ENSOTSG00005037214 or ENSOTSG00005040404 or ENSOTSG00005045087.
- 1D-myo-inositol-1,4-bisphosphate + H2O -> 1D-myo-inositol-4-phosphate + Pi in the cytosol. HMR_6561 (EC 3.1.3.57), encoded by ENSOTSG00005009097 or ENSOTSG00005015537.
- 1D-myo-inositol-4-phosphate + H2O -> inositol + Pi in the cytosol. HMR_6562 (EC 3.1.3.25), encoded by ENSOTSG00005006365 or bpnt2 or LOC112216576 or impa2.
- 1D-myo-inositol-1,4-bisphosphate + H2O -> inositol-1-phosphate + Pi in the cytosol. HMR_8806, no gene assigned.
- ATP + D-myo-inositol-1,4,5-trisphosphate -> 1D-myo-inositol-1,3,4,5-tetrakisphosphate + ADP + H+ in the cytosol. HMR_6563 (EC 2.7.1.127), encoded by LOC112256528 or LOC112257695 or LOC112261997 or LOC112244719 or ENSOTSG00005026099 or LOC112250337 or LOC112266736 or ENSOTSG00005039117 or ENSOTSG00005047453.
- 1D-myo-inositol-1,3,4,5-tetrakisphosphate + H2O -> D-myo-inositol-1,4,5-trisphosphate + Pi in the cytosol. HMR_6564 (EC 3.1.3.62), encoded by LOC112224280 or LOC112223438 or LOC112253031.
- ATP + D-myo-inositol-1,4,5-trisphosphate -> 1D-myo-inositol-1,4,5,6-tetrakisphosphate + ADP + H+ in the cytosol. HMR_6573 (EC 2.7.1.151), encoded by ENSOTSG00005012089 or ENSOTSG00005012431.
- 1D-myo-inositol-1,4,5,6-tetrakisphosphate + ATP -> 1D-myo-inositol-1,3,4,5,6-pentakisphosphate + ADP + H+ in the cytosol. HMR_6574 (EC 2.7.1.151), encoded by ENSOTSG00005012089 or ENSOTSG00005012431.
- 1D-myo-inositol-1,3,4,5,6-pentakisphosphate + ADP + H+ <-> 1D-myo-inositol-3,4,5,6-tetrakisphosphate + ATP in the cytosol. HMR_6575 (EC 2.7.1.134), encoded by itpk1a or itpk1b or LOC112261728 or ENSOTSG00005031974.
- 1D-myo-inositol-1,3,4,5,6-pentakisphosphate + ATP -> ADP + H+ + myo-inositol-hexakisphosphate in the cytosol. HMR_6576 (EC 2.7.1.158), encoded by LOC112222097.
- ATP + myo-inositol-hexakisphosphate -> 5-pp-inspP5 + ADP in the cytosol. HMR_7652 (EC 2.7.4.21), encoded by LOC112247920 or LOC112254635 or LOC112263871 or LOC112219483 or ENSOTSG00005019041 or LOC112217234 or LOC112241649 or ppip5k2 or LOC112254402 or ENSOTSG00005039775 or LOC112218283.
- 5-pp-inspP5 + H2O -> H+ + myo-inositol-hexakisphosphate + Pi in the cytosol. HMR_7655 (EC 3.6.1.52), encoded by ENSOTSG00005001515 or LOC112232088 or ENSOTSG00005011576 or ENSOTSG00005018871 or nudt4b or LOC112218722 or LOC112264551 or LOC112254183 or ENSOTSG00005042367 or ENSOTSG00005047036.
- 5-pp-inspP5 + ATP -> 1D-myo-inositol-bisdiphosphate-tetrakisphosphate + ADP in the cytosol. HMR_7656 (EC 2.7.4.24), encoded by LOC112247920 or LOC112263871 or ENSOTSG00005019041 or ppip5k2 or ENSOTSG00005039775 or LOC112218283.
- 1D-myo-inositol-bisdiphosphate-tetrakisphosphate + 2 H2O -> 1D-myo-inositol-1,3,4,5,6-pentakisphosphate + H+ + Pi + PPi in the cytosol. HMR_8835 (EC 2.7.4.21), encoded by LOC112247920 or LOC112254635 or LOC112263871 or LOC112219483 or ENSOTSG00005019041 or LOC112217234 or LOC112241649 or ppip5k2 or LOC112254402 or ENSOTSG00005039775 or LOC112218283.
- 1D-myo-inositol-1,3,4,5,6-pentakisphosphate + H2O -> 1D-myo-inositol-1,4,5,6-tetrakisphosphate + Pi in the cytosol. HMR_10067, encoded by ENSOTSG00005012089 or ENSOTSG00005012431.
- 1D-myo-inositol-1,4,5,6-tetrakisphosphate + H2O -> D-myo-inositol-1,4,5-trisphosphate + Pi in the cytosol. HMR_10068, no gene assigned.
- 1D-myo-inositol-1,3,4,5-tetrakisphosphate + H2O -> 1D-myo-inositol-1,3,4-trisphosphate + Pi in the cytosol. HMR_6565 (EC 3.1.3.56, 3.1.3.86), encoded by ENSOTSG00005008036 or LOC112265175 or ENSOTSG00005020406 or LOC112266819 or ENSOTSG00005027714 or LOC112262860 or ENSOTSG00005035265 or ENSOTSG00005037214 or ENSOTSG00005040404 or ENSOTSG00005042657 or ENSOTSG00005045087.
- 1D-myo-inositol-1,3,4-trisphosphate + ATP -> 1D-myo-inositol-1,3,4,5-tetrakisphosphate + ADP + H+ in the cytosol. HMR_6566 (EC 2.7.1.159), encoded by itpk1a or itpk1b or LOC112261728 or ENSOTSG00005031974.
- 1D-myo-inositol-1,3,4-trisphosphate + ATP -> 1D-myo-inositol-1,3,4,6-tetrakisphosphate + ADP + H+ in the cytosol. HMR_6567 (EC 2.7.1.159), encoded by itpk1a or itpk1b or LOC112261728 or ENSOTSG00005031974.
- 1D-myo-inositol-1,3,4,6-tetrakisphosphate + ATP -> 1D-myo-inositol-1,3,4,5,6-pentakisphosphate + ADP + H+ in the cytosol. HMR_6568 (EC 2.7.1.140), encoded by ENSOTSG00005012089 or ENSOTSG00005012431.
- 1D-myo-inositol-1,3,4-trisphosphate + H2O -> 1D-myo-inositol-3,4-bisphosphate + Pi in the cytosol. HMR_6569 (EC 3.1.3.57), encoded by ENSOTSG00005009097 or ENSOTSG00005015537.
- 1D-myo-inositol-3,4-bisphosphate + H2O -> 1D-myo-inositol-3-phosphate + Pi in the cytosol. HMR_6570 (EC 3.1.3.66), encoded by LOC112225360 or LOC112224627 or LOC112266371 or ENSOTSG00005026003 or LOC112234711.
- 1D-myo-inositol-1,3,4-trisphosphate + H2O -> inositol-1,3-bisphosphate + Pi in the cytosol. HMR_8801, no gene assigned.
- H2O + inositol-1,3-bisphosphate -> inositol-1-phosphate + Pi in the cytosol. HMR_8802, encoded by LOC112237504.
- 1-phosphatidyl-1D-myo-inositol-4-phosphate + H2O -> 1,2-diacylglycerol-LD-PI pool + 1D-myo-inositol-1,4-bisphosphate + H+ in the cytosol. HMR_8822 (EC 3.1.4.11), encoded by plcg1 or ENSOTSG00005003338 or LOC112215251 or ENSOTSG00005004648 or LOC112255750 or ENSOTSG00005005687 or LOC112220510 or LOC112229833 or LOC112235269 or ENSOTSG00005012940 or LOC112214487 or LOC112223004 or ENSOTSG00005017100 or LOC112238111 or ENSOTSG00005018012 or ENSOTSG00005019276 or ENSOTSG00005019920 or LOC112235892 or ENSOTSG00005021621 or ENSOTSG00005023001 or LOC112223466 or LOC112217984 or LOC112256030 or LOC112259672 or LOC112258636 or plcd4b or ENSOTSG00005033596 or ENSOTSG00005035281 or LOC112224760 or ENSOTSG00005037010 or LOC112251519 or ENSOTSG00005037404 or LOC112227605 or plcg2 or plcd3b or plcxd2 or LOC112258602 or LOC112224870.
- 1-phosphatidyl-1D-myo-inositol-3-phosphate + ATP -> ADP + H+ + phosphatidylinositol-3,5-bisphosphate in the cytosol. HMR_8815 (EC 2.7.1.68), encoded by LOC112260798 or LOC112248332 or pip5k1ba or LOC112266614 or pip5k1bb or LOC112230514 or pip5kl1 or LOC112235378 or LOC112230754 or LOC112263935 or LOC112252223 or pip5k1ca or LOC112263072 or LOC112227340.
- ATP + PI pool -> 1-phosphatidyl-1D-myo-inositol-5-phosphate + ADP + H+ in the Golgi apparatus. 1-Phosphatidylinositol-4-Phosphate 5-Kinase (EC 2.7.1.68), encoded by LOC112260798 or LOC112248332 or pip5k1ba or LOC112266614 or pip5k1bb or LOC112230514 or pip5kl1 or LOC112235378 or LOC112230754 or LOC112263935 or LOC112252223 or pip5k1ca or LOC112263072 or LOC112227340. PMID 9211928, 10231032, 11493657, 10358929.
- 1-phosphatidyl-1D-myo-inositol-5-phosphate + H2O -> PI pool + Pi in the Golgi apparatus. Phosphatidylinositol-3, 4, 5-Trisphosphate 3-Phosphatase (EC 3.1.3.67), encoded by tpte. PMID 7556092, 9367831.
- 1-phosphatidyl-1D-myo-inositol-5-phosphate + ATP -> 1-phosphatidyl-myo-inositol-3,5-bisphosphate + ADP + H+ in the Golgi apparatus. HMR_6588 (EC 2.7.1.137), encoded by ENSOTSG00005007373 or LOC112214613. PMID 9211928, 9043658, 11493657, 10358929.
- ATP + PI pool -> 1-phosphatidyl-1D-myo-inositol-5-phosphate + ADP + H+ in the endoplasmic reticulum. HMR_6581 (EC 2.7.1.68), encoded by LOC112260798 or LOC112248332 or pip5k1ba or LOC112266614 or pip5k1bb or LOC112230514 or pip5kl1 or LOC112235378 or LOC112230754 or LOC112263935 or LOC112252223 or pip5k1ca or LOC112263072 or LOC112227340. PMID 9211928, 10231032, 11493657, 10358929.
- 1-phosphatidyl-1D-myo-inositol-5-phosphate + H2O -> PI pool + Pi in the endoplasmic reticulum. HMR_6585 (EC 3.1.3.67), encoded by tpte. PMID 7556092, 9367831.
- ATP + PI pool -> 1-phosphatidyl-1D-myo-inositol-3-phosphate + ADP + H+ in the endoplasmic reticulum. HMR_8827 (EC 2.7.1.154), encoded by ((LOC112259204 or LOC112218269) and (LOC112244846 or LOC112255311)) or ENSOTSG00005008312.
- 1-phosphatidyl-1D-myo-inositol-5-phosphate + ATP -> 1-phosphatidyl-myo-inositol-3,5-bisphosphate + ADP + H+ in the endoplasmic reticulum. HMR_6589 (EC 2.7.1.137), encoded by ENSOTSG00005007373 or LOC112214613. PMID 9211928, 9043658, 11493657, 10358929.
- 1-phosphatidyl-1D-myo-inositol-5-phosphate + ATP -> ADP + H+ + phosphatidylinositol-3,5-bisphosphate in the endoplasmic reticulum. HMR_8825 (EC 2.7.1.154), encoded by ((LOC112259204 or LOC112218269) and (LOC112244846 or LOC112255311)) or ENSOTSG00005008312.
- 1D-myo-inositol-1,3,4,5-tetrakisphosphate + ATP -> 1D-myo-inositol-1,3,4,5,6-pentakisphosphate + ADP + H+ in the nucleus. HMR_8799 (EC 2.7.1.151), encoded by ENSOTSG00005012089 or ENSOTSG00005012431.
- 1D-myo-inositol-1,4,5,6-tetrakisphosphate + ATP -> 1D-myo-inositol-1,3,4,5,6-pentakisphosphate + ADP + H+ in the nucleus. HMR_8803 (EC 2.7.1.151), encoded by ENSOTSG00005012089 or ENSOTSG00005012431.
- ATP + D-myo-inositol-1,4,5-trisphosphate -> 1D-myo-inositol-1,4,5,6-tetrakisphosphate + ADP + H+ in the nucleus. HMR_8804 (EC 2.7.1.151), encoded by ENSOTSG00005012089 or ENSOTSG00005012431.
- ATP + D-myo-inositol-1,4,5-trisphosphate -> 1D-myo-inositol-1,3,4,5-tetrakisphosphate + ADP + H+ in the nucleus. HMR_8805 (EC 2.7.1.151), encoded by ENSOTSG00005012089 or ENSOTSG00005012431.
- H2O + phosphatidylinositol-3,4,5-trisphosphate -> 1-phosphatidyl-1D-myo-inositol-3,4-bisphosphate + Pi in the nucleus. HMR_8808, encoded by ENSOTSG00005001963 or ENSOTSG00005020406 or ENSOTSG00005035265 or ENSOTSG00005042657.
- 1-phosphatidyl-1D-myo-inositol-3,4-bisphosphate + H2O -> 1-phosphatidyl-1D-myo-inositol-4-phosphate + Pi in the nucleus. HMR_8809, encoded by LOC112237504.
- 1-phosphatidyl-1D-myo-inositol-4-phosphate + ATP -> 1-phosphatidyl-1D-myo-inositol-3,4-bisphosphate + ADP + H+ in the nucleus. HMR_8819, encoded by ((LOC112259204 or LOC112218269) and (LOC112244846 or LOC112255311)) or ENSOTSG00005008312.
- 1-phosphatidyl-1D-myo-inositol-3,4-bisphosphate + H2O -> 1-phosphatidyl-1D-myo-inositol-3-phosphate + Pi in the nucleus. HMR_8810, encoded by LOC112225360 or LOC112224627 or LOC112266371 or ENSOTSG00005026003 or LOC112234711.
- 1-phosphatidyl-1D-myo-inositol-3-phosphate + H2O -> PI pool + Pi in the nucleus. HMR_8812, encoded by LOC112237504.
- ATP + PI pool -> 1-phosphatidyl-1D-myo-inositol-3-phosphate + ADP + H+ in the nucleus. HMR_8829, encoded by ENSOTSG00005007373 or LOC112214613.
- 1-phosphatidyl-1D-myo-inositol-3-phosphate + ATP -> 1-phosphatidyl-1D-myo-inositol-3,4-bisphosphate + ADP + H+ in the nucleus. HMR_8814, encoded by LOC112260798 or LOC112248332 or pip5k1ba or LOC112266614 or pip5k1bb or LOC112230514 or pip5kl1 or LOC112235378 or LOC112230754 or LOC112263935 or LOC112252223 or pip5k1ca or LOC112263072 or LOC112227340.
- 1-phosphatidyl-1D-myo-inositol-3,4-bisphosphate + ATP -> ADP + H+ + phosphatidylinositol-3,4,5-trisphosphate in the nucleus. HMR_8811, encoded by LOC112260798 or LOC112248332 or pip5k1ba or LOC112266614 or pip5k1bb or LOC112230514 or pip5kl1 or LOC112235378 or LOC112230754 or LOC112263935 or LOC112252223 or pip5k1ca or LOC112263072 or LOC112227340.
- ATP + PI pool -> 1-phosphatidyl-1D-myo-inositol-4-phosphate + ADP + H+ in the nucleus. HMR_8830, encoded by LOC112229757 or pi4kb or ENSOTSG00005027156 or LOC112256645 or LOC112247663 or LOC112242189 or ENSOTSG00005045865.
- 1-phosphatidyl-1D-myo-inositol-4-phosphate + H2O -> PI pool + Pi in the nucleus. HMR_8820, no gene assigned.
- ATP + PI pool -> 1-phosphatidyl-1D-myo-inositol-5-phosphate + ADP + H+ in the nucleus. HMR_8831, encoded by LOC112260798 or LOC112248332 or pip5k1ba or LOC112266614 or pip5k1bb or LOC112230514 or pip5kl1 or LOC112235378 or LOC112230754 or LOC112263935 or LOC112252223 or pip5k1ca or LOC112263072 or LOC112227340.
- 1-phosphatidyl-1D-myo-inositol-5-phosphate + ATP -> ADP + H+ + phosphatidylinositol-4,5-bisphosphate in the nucleus. HMR_8826, encoded by LOC112216371 or ENSOTSG00005009392 or ENSOTSG00005009393 or LOC112216340 or LOC112227476 or LOC112245672 or ENSOTSG00005035607 or ENSOTSG00005039675 or pip4k2ca or LOC112264471.
- ATP + phosphatidylinositol-4,5-bisphosphate -> ADP + H+ + phosphatidylinositol-3,4,5-trisphosphate in the nucleus. HMR_8816, encoded by LOC112260202 or LOC112266167 or LOC112214342 or ENSOTSG00005022499 or pik3ca or LOC112216864 or ENSOTSG00005033658 or ENSOTSG00005036248 or LOC112227144 or ENSOTSG00005043597.
- H2O + phosphatidylinositol-4,5-bisphosphate -> 1-phosphatidyl-1D-myo-inositol-4-phosphate + Pi in the nucleus. HMR_8817, encoded by ENSOTSG00005004531 or LOC112233599 or LOC112263110 or ENSOTSG00005011544 or LOC112221081 or LOC112246112 or ENSOTSG00005033083 or ocrl or inpp5e.
- 1-phosphatidyl-1D-myo-inositol-4-phosphate + ATP -> ADP + H+ + phosphatidylinositol-4,5-bisphosphate in the nucleus. HMR_8821, encoded by LOC112260798 or LOC112248332 or pip5k1ba or LOC112266614 or pip5k1bb or LOC112230514 or pip5kl1 or LOC112235378 or LOC112230754 or LOC112263935 or LOC112252223 or pip5k1ca or LOC112263072 or LOC112227340.
- H2O + phosphatidylinositol-4,5-bisphosphate -> D-myo-inositol-1,4,5-trisphosphate + H+ + 1,2-diacylglycerol-LD-PI pool in the nucleus. HMR_8818 (EC 3.1.4.11), encoded by plcg1 or ENSOTSG00005004648 or LOC112255750 or ENSOTSG00005005687 or LOC112220510 or LOC112235269 or ENSOTSG00005012940 or LOC112214487 or ENSOTSG00005018012 or ENSOTSG00005019920 or LOC112235892 or ENSOTSG00005021621 or ENSOTSG00005023001 or LOC112223466 or LOC112217984 or LOC112256030 or LOC112259672 or LOC112258636 or plcd4b or ENSOTSG00005033596 or ENSOTSG00005035281 or LOC112224760 or ENSOTSG00005037010 or LOC112251519 or ENSOTSG00005037404 or LOC112227605 or plcg2 or plcd3b or LOC112258602.
- 1-phosphatidyl-1D-myo-inositol-4-phosphate + H2O -> 1D-myo-inositol-1,4-bisphosphate + H+ + 1,2-diacylglycerol-LD-PI pool in the nucleus. HMR_8823 (EC 3.1.4.11), encoded by ENSOTSG00005012940 or ENSOTSG00005019920 or ENSOTSG00005021621 or ENSOTSG00005033596 or ENSOTSG00005037010 or ENSOTSG00005037404.
- H2O + PI pool -> H+ + inositol-1-phosphate + 1,2-diacylglycerol-LD-PI pool in the nucleus. HMR_8833 (EC 3.1.4.11), encoded by ENSOTSG00005012940 or ENSOTSG00005019920 or ENSOTSG00005021621 or ENSOTSG00005033596 or ENSOTSG00005037010 or ENSOTSG00005037404.